Organism: Desulfonema ishimotonii. Proteins placed by automatic annotation (unreviewed entries).

Sub-pathway: 5-aminolevulinate from L-glutamyl-tRNA(Glu)
Step 1 of 2: glutamyl-tRNA reductase (EC 1.2.1.70). Genes: hemA (DENIS_4179, A0A401G1W2)
  (S)-4-amino-5-oxopentanoate + tRNA(Glu) + NADP(+) = L-glutamyl-tRNA(Glu) + NADPH + H(+) [RHEA:12344]
Step 2 of 2: glutamate-1-semialdehyde 2,1-aminomutase (EC 5.4.3.8). Genes: hemL (DENIS_3001, A0A401FYJ5)
  (S)-4-amino-5-oxopentanoate = 5-aminolevulinate [RHEA:14265]

Sub-pathway: coproporphyrinogen-III from 5-aminolevulinate
Step 1 of 4: porphobilinogen synthase (EC 4.2.1.24). Genes: DENIS_0220 (A0A401FQL8)
  2 5-aminolevulinate = porphobilinogen + 2 H2O + H(+) [RHEA:24064]
Step 2 of 4: hydroxymethylbilane synthase (EC 2.5.1.61). Genes: hemC (DENIS_4106, A0A401G1N9)
  4 porphobilinogen + H2O = hydroxymethylbilane + 4 NH4(+) [RHEA:13185]

Pathway: protoporphyrin-IX biosynthesis (porphyrin-containing compound metabolism) in Desulfonema ishimotonii.
